# Nucleotide metabolism > purines > ribonucleotide (RN) anabolism

Organism: Sorghum bicolor
Source: MapMan bin assignment (PLAZA 5.0)

Nucleotide metabolism > purines > ribonucleotide (RN) anabolism > phosphoribosyldiphosphate 5-amidotransferase (2):
- LOC8060995 (amidophosphoribosyltransferase, chloroplastic)
- LOC8058504 (amidophosphoribosyltransferase, chloroplastic)

Nucleotide metabolism > purines > ribonucleotide (RN) anabolism > adenylosuccinate synthase (2):
LOC8059802, LOC8062947

Nucleotide metabolism > purines > ribonucleotide (RN) anabolism > glycinamide RN synthetase (GARS) (3):
LOC110437693 LOC8057177 LOC8068993

Nucleotide metabolism > purines > ribonucleotide (RN) anabolism > glycinamide RN transformylase (1):
- LOC8080300 (phosphoribosylglycinamide formyltransferase, chloroplastic)

Nucleotide metabolism > purines > ribonucleotide (RN) anabolism > formylglycinamidine RN synthase (2):
- LOC8079613 (probable phosphoribosylformylglycinamidine synthase, chloroplastic/mitochondrial)
- LOC8063375 (probable phosphoribosylformylglycinamidine synthase, chloroplastic/mitochondrial)

Nucleotide metabolism > purines > ribonucleotide (RN) anabolism > aminoimidazole RN synthase (2):
LOC8055712 LOC8068668

Nucleotide metabolism > purines > ribonucleotide (RN) anabolism > aminoimidazole RN carboxylase (1):
- LOC8084329 (phosphoribosylaminoimidazole carboxylase, chloroplastic)

Nucleotide metabolism > purines > ribonucleotide (RN) anabolism > N-succinyl 5-aminoimidazole-4-carboxamide RN synthase (1):
LOC8063728

Nucleotide metabolism > purines > ribonucleotide (RN) anabolism > adenylosuccinate lyase (1):
- LOC8082874 (adenylosuccinate lyase)

Nucleotide metabolism > purines > ribonucleotide (RN) anabolism > bifunctional 5-aminoimidazole-4-carboxamide RN transformylase and IMP cyclohydrolase (2):
- LOC8071173 (bifunctional purine biosynthesis protein PurH)
- LOC8072340 (bifunctional purine biosynthesis protein PurH)

Identifier: 6.1.1
Parent bin: Nucleotide metabolism > purines
Child terms with annotated genes: Nucleotide metabolism > purines > ribonucleotide (RN) anabolism > phosphoribosyldiphosphate 5-amidotransferase (2); Nucleotide metabolism > purines > ribonucleotide (RN) anabolism > adenylosuccinate synthase (2); Nucleotide metabolism > purines > ribonucleotide (RN) anabolism > glycinamide RN synthetase (GARS) (3); Nucleotide metabolism > purines > ribonucleotide (RN) anabolism > glycinamide RN transformylase (1); Nucleotide metabolism > purines > ribonucleotide (RN) anabolism > formylglycinamidine RN synthase (2); Nucleotide metabolism > purines > ribonucleotide (RN) anabolism > aminoimidazole RN synthase (2); Nucleotide metabolism > purines > ribonucleotide (RN) anabolism > aminoimidazole RN carboxylase (1); Nucleotide metabolism > purines > ribonucleotide (RN) anabolism > N-succinyl 5-aminoimidazole-4-carboxamide RN synthase (1); Nucleotide metabolism > purines > ribonucleotide (RN) anabolism > adenylosuccinate lyase (1); Nucleotide metabolism > purines > ribonucleotide (RN) anabolism > bifunctional 5-aminoimidazole-4-carboxamide RN transformylase and IMP cyclohydrolase (2)
